Sphingolipid metabolism - Antennarius striatus (striated frogfish)
KEGG pathway astr00600
Organism: Antennarius striatus (striated frogfish) (Eukaryotes > Animals > Fishes > other Teleostei)
Derived from the reference map by orthology, which does not show that the pathway is active here.
Class: Metabolism > Lipid metabolism

[Sphingosine biosynthesis (module M00099, complete in this genome)]
(1) Palmitoyl-CoA => 3-Dehydrosphinganine. Palmitoyl-CoA + L-Serine <=> 3-Dehydrosphinganine + CoA + CO2 (R01281, EC 2.3.1.50). Catalysed by serine palmitoyltransferase: sptlc3 (137603490), sptlc1 (137608268), 137610739, sptlc2b (137613698).
(2) 3-Dehydrosphinganine => Sphinganine. Sphinganine + NADP+ <=> 3-Dehydrosphinganine + NADPH + H+ (R02978, EC 1.1.1.102). Catalysed by 3-dehydrosphinganine reductase: kdsr (137612752).
(3) Sphinganine => Dihydroceramide. Acyl-CoA + Sphinganine <=> CoA + Dihydroceramide (R06517, EC 2.3.1.291, 2.3.1.297, 2.3.1.298, 2.3.1.299). Catalysed by sphingoid base N-stearoyltransferase: cers1 (137598617); sphingoid base N-palmitoyltransferase: cers5 (137595987), 137604791, cers6 (137604850); very-long-chain ceramide synthase: cers4a (137599489), cers2b (137601278), cers2a (137607127), 137612368; very-long-chain ceramide synthase / ultra-long-chain ceramide synthase: cers3b (137594229).
(4) Dihydroceramide => N-Acylsphingosine. Dihydroceramide + 2 Ferrocytochrome b5 + Oxygen + 2 H+ <=> N-Acylsphingosine + 2 Ferricytochrome b5 + 2 H2O (R06519, EC 1.14.19.17). Catalysed by sphingolipid 4-desaturase/C4-monooxygenase: degs1 (137604264), degs2 (137610837).
(5) N-Acylsphingosine => Sphingosine. N-Acylsphingosine + H2O <=> Fatty acid + Sphingosine (R01494, EC 3.5.1.23). Catalysed by alkaline ceramidase: acer1 (137599221), acer2 (137600129); acid ceramidase: asah1b (137599669); neutral ceramidase: asah2 (137588684).

[Lactosylceramide biosynthesis (module M00066, complete in this genome)]
(1) N-Acylsphingosine => Glucosylceramide. UDP-glucose + N-Acylsphingosine <=> UDP + Glucosylceramide (R01497, EC 2.4.1.80). Catalysed by ceramide glucosyltransferase: ugcg (137609029).
(2) Glucosylceramide => Lactosylceramide. Glucosylceramide + UDP-alpha-D-galactose <=> Lactosylceramide + UDP (R03354, EC 2.4.1.274). Catalysed by beta-1,4-galactosyltransferase 6: b4galt6 (137598610); beta-1,4-galactosyltransferase 5: b4galt5 (137608932).

[Sphingosine degradation (module M00100, complete in this genome)]
(1) Sphingosine => Sphingosine 1-phosphate. Sphingosine + ATP <=> Sphingosine 1-phosphate + ADP (R01926, EC 2.7.1.91). Catalysed by sphingosine kinase: 137600226, sphk2 (137602144), 137609727.
(2) Sphingosine 1-phosphate => Ethanolamine phosphate. Sphingosine 1-phosphate <=> Ethanolamine phosphate + Hexadecenal (R06516, EC 4.1.2.27). Catalysed by sphinganine-1-phosphate aldolase: sgpl1 (137603753).

[Sulfoglycolipids biosynthesis, ceramide/1-alkyl-2-acylglycerol => sulfatide/seminolipid (module M00067, complete in this genome)]
(1) N-Acylsphingosine => Galactosylceramide. UDP-alpha-D-galactose + N-Acylsphingosine <=> UDP + Galactosylceramide (R01500, EC 2.4.1.47). Catalysed by ceramide galactosyltransferase: ugt8 (137600141).
(2) Galactosylceramide => Sulfatide. 3'-Phosphoadenylyl sulfate + Galactosylceramide <=> Adenosine 3',5'-bisphosphate + Sulfatide (R04017, EC 2.8.2.11). Catalysed by galactosylceramide sulfotransferase: gal3st1a (137592731), gal3st1b (137608277).
(3) New starting compound: 1-Alkyl-2-acylglycerol => Galactosyl-1-alkyl-2-acylglycerol. 1-Alkyl-2-acylglycerol + UDP-alpha-D-galactose <=> Galactosyl-1-alkyl-2-acylglycerol + UDP (R10804, EC 2.4.1.47). Catalysed by ceramide galactosyltransferase: ugt8.
(4) Galactosyl-1-alkyl-2-acylglycerol => Seminolipid. 3'-Phosphoadenylyl sulfate + Galactosyl-1-alkyl-2-acylglycerol <=> Adenosine 3',5'-bisphosphate + Seminolipid (R10805, EC 2.8.2.11). Catalysed by galactosylceramide sulfotransferase: gal3st1a, gal3st1b.

[Further reactions]
- Dihydroceramide => Sphinganine. Dihydroceramide + H2O <=> Fatty acid + Sphinganine (R06518, EC 3.5.1.23). Catalysed by dihydroceramidase: acer3 (137606047); acid ceramidase: asah1b; neutral ceramidase: asah2.
- Sphinganine => Sphinganine 1-phosphate. ATP + Sphinganine <=> ADP + Sphinganine 1-phosphate (R02976, EC 2.7.1.91). Catalysed by sphingosine kinase: 137600226, sphk2, 137609727.
- Sphinganine 1-phosphate => Ethanolamine phosphate. Sphinganine 1-phosphate <=> Ethanolamine phosphate + Hexadecanal (R02464, EC 4.1.2.27). Catalysed by sphinganine-1-phosphate aldolase: sgpl1.
- Sphinganine 1-phosphate => Sphinganine. Sphinganine 1-phosphate + H2O <=> Sphinganine + Orthophosphate (R06520, EC 3.1.3.4). Catalysed by phospholipid phosphatase: 137592335, plpp3 (137598938), plpp2b (137599349), 137608308, ppap2d (137609637), 137610594, 137612642; sphingosine-1-phosphate phosphatase 1: sgpp1b (137610885), sgpp1a (137613800); sphingosine-1-phosphate phosphotase 2: sgpp2 (137597019).
- Phytoceramide => Phytosphingosine. Phytoceramide + H2O <=> Fatty acid + Phytosphingosine (R06528, EC 3.5.1.23). Catalysed by acid ceramidase: asah1b; neutral ceramidase: asah2.
- N-Acylsphingosine => Ceramide 1-phosphate. ATP + N-Acylsphingosine <=> ADP + Ceramide 1-phosphate (R01495, EC 2.7.1.138). Catalysed by ceramide kinase: cerk (137589265), 137594335, zgc:158263 (137604981).
- Ceramide 1-phosphate => N-Acylsphingosine. Ceramide 1-phosphate + H2O <=> N-Acylsphingosine + Orthophosphate (R06522, EC 3.1.3.4). Catalysed by phospholipid phosphatase: 137592335, plpp3, plpp2b, 137608308, ppap2d, 137610594, 137612642; sphingosine-1-phosphate phosphatase 1: sgpp1b, sgpp1a; sphingosine-1-phosphate phosphotase 2: sgpp2.
- Galactosylceramide => N-Acylsphingosine. Galactosylceramide + H2O <=> D-Galactose + N-Acylsphingosine (R03617, EC 3.2.1.46). Catalysed by galactosylceramidase: galcb (137610489).
- Sphingomyelin => N-Acylsphingosine. Sphingomyelin + H2O <=> N-Acylsphingosine + Choline phosphate (R02541, EC 3.1.4.12). Catalysed by sphingomyelin phosphodiesterase: smpd1 (137606640); sphingomyelin phosphodiesterase 2: smpd2b (137595921); sphingomyelin phosphodiesterase 3: smpd3 (137593346), smpd5 (137602044); sphingomyelin phosphodiesterase 4: smpd4 (137595084); ectonucleotide pyrophosphatase/phosphodiesterase family member 7: zgc:153896 (137601512), 137610167.
- N-Acylsphingosine <=> Sphingomyelin. N-Acylsphingosine + Phosphatidylcholine <=> Sphingomyelin + 1,2-Diacyl-sn-glycerol (R08969, EC 2.7.8.27). Catalysed by sphingomyelin synthase / ceramide phosphoethanolamine synthase / phosphatidylethanolamine phospholipase C: 137590240, sgms2a (137600413), sgms1a (137603474).
- N-Acylsphingosine => Ceramide phosphoethanolamine. Phosphatidylethanolamine + N-Acylsphingosine <=> Ceramide phosphoethanolamine + 1,2-Diacyl-sn-glycerol (R13541, EC 2.7.8.48). Catalysed by sphingomyelin synthase / ceramide phosphoethanolamine synthase / phosphatidylethanolamine phospholipase C: 137590240, sgms2a, sgms1a; ceramide phosphoethanolamine synthase / phosphatidylethanolamine phospholipase C: samd8a (137588150), 137603868.
- Digalactosylceramide => Galactosylceramide. Digalactosylceramide + H2O <=> Galactosylceramide + D-Galactose (R04019, EC 3.2.1.22). Catalysed by alpha-galactosidase: gla (137603079).
- Sulfatide => Galactosylceramide. Sulfatide + H2O <=> Galactosylceramide + Sulfate (R04856, EC 3.1.6.8). Catalysed by arylsulfatase A: 137593433, 137594263, 137594399, 137594504.
- Digalactosylceramide => Digalactosylceramide sulfate. 3'-Phosphoadenylyl sulfate + Digalactosylceramide <=> Adenosine 3',5'-bisphosphate + Digalactosylceramide sulfate (R05105, EC 2.8.2.11). Catalysed by galactosylceramide sulfotransferase: gal3st1a, gal3st1b.
- Sphingosine => N-Acylsphingosine. Acyl-CoA + Sphingosine <=> CoA + N-Acylsphingosine (R01496, EC 2.3.1.291, 2.3.1.297, 2.3.1.298, 2.3.1.299). Catalysed by sphingoid base N-stearoyltransferase: cers1; sphingoid base N-palmitoyltransferase: cers5, 137604791, cers6; very-long-chain ceramide synthase: cers4a, cers2b, cers2a, 137612368; very-long-chain ceramide synthase / ultra-long-chain ceramide synthase: cers3b.
- Sphingosine => Psychosine. UDP-alpha-D-galactose + Sphingosine <=> UDP + Psychosine (R01928, EC 2.4.1.47). Catalysed by ceramide galactosyltransferase: ugt8.
- Psychosine => Sphingosine. Psychosine + H2O <=> D-Galactose + Sphingosine (R13179, EC 3.2.1.46). Catalysed by galactosylceramidase: galcb.
- Glucosylceramide => N-Acylsphingosine. Glucosylceramide + H2O <=> D-Glucose + N-Acylsphingosine (R01498, EC 3.2.1.45). Catalysed by glucosylceramidase: gba1 (137601578); non-lysosomal glucosylceramidase: gba2 (137590324).
- Lactosylceramide => Glucosylceramide. Lactosylceramide + H2O <=> Glucosylceramide + D-Galactose (R03355, EC 3.2.1.23). Catalysed by beta-galactosidase: glb1 (137599761).
- Lactosylceramide => Lactosylceramide sulfate. 3'-Phosphoadenylyl sulfate + Lactosylceramide <=> Adenosine 3',5'-bisphosphate + Lactosylceramide sulfate (R12960, EC 2.8.2.11). Catalysed by galactosylceramide sulfotransferase: gal3st1a, gal3st1b.
- Lactosylceramide sulfate => Lactosylceramide. Lactosylceramide sulfate + H2O <=> Lactosylceramide + Sulfate (R12961, EC 3.1.6.8). Catalysed by arylsulfatase A: 137593433, 137594263, 137594399, 137594504.
- Lactosylceramide sulfate => Gangliotriaosylceramide-II3 sulfate. UDP-N-acetyl-D-galactosamine + Lactosylceramide sulfate <=> UDP + Gangliotriaosylceramide-II3 sulfate (R12962, EC 2.4.1.92). Catalysed by (N-Acetylneuraminyl)-galactosylglucosylceramide N-acetylgalactosaminyltransferase: b4galnt1b (137594919), b4galnt1a (137602895).
- Gangliotriaosylceramide-II3 sulfate => Lactosylceramide sulfate. Gangliotriaosylceramide-II3 sulfate + H2O <=> Lactosylceramide sulfate + N-Acetyl-D-galactosamine (R12963, EC 3.2.1.52). Catalysed by hexosaminidase: hexa (137594296), hexb (137608155).
- Sphingosine 1-phosphate => Sphingosine. Sphingosine 1-phosphate + H2O <=> Sphingosine + Orthophosphate (R06521, EC 3.1.3.4). Catalysed by phospholipid phosphatase: 137592335, plpp3, plpp2b, 137608308, ppap2d, 137610594, 137612642; sphingosine-1-phosphate phosphatase 1: sgpp1b, sgpp1a; sphingosine-1-phosphate phosphotase 2: sgpp2.
- GM4 => Galactosylceramide. Galactosylceramide + N-Acetylneuraminate <=> GM4 + H2O (R04018, EC 3.2.1.18). Catalysed by sialidase-1: neu1 (137606944); sialidase-2/3/4: neu4 (137596587), 137600622, 137606116.
- Globoside => alpha-D-Galactosyl-(1->4)-beta-D-galactosyl-(1->4)-beta-D-glucosyl-(1<->1)-ceramide. alpha-D-Galactosyl-(1->4)-beta-D-galactosyl-(1->4)-beta-D-glucosyl-(1<->1)-ceramide + N-Acetyl-D-galactosamine <=> Globoside + H2O (R04184, EC 3.2.1.52). Catalysed by hexosaminidase: hexa, hexb.
- alpha-D-Galactosyl-(1->4)-beta-D-galactosyl-(1->4)-beta-D-glucosyl-(1<->1)-ceramide => Lactosylceramide. alpha-D-Galactosyl-(1->4)-beta-D-galactosyl-(1->4)-beta-D-glucosyl-(1<->1)-ceramide + H2O <=> D-Galactose + Lactosylceramide (R03618, EC 3.2.1.22). Catalysed by alpha-galactosidase: gla.
- D-Galactosyl-N-acetyl-D-galactosaminyl-(N-acetylneuraminyl)-D-galactosyl-D-glucosylceramide => N-Acetyl-D-galactosaminyl-(N-acetylneuraminyl)-D-galactosyl-D-glucosylceramide. D-Galactosyl-N-acetyl-D-galactosaminyl-(N-acetylneuraminyl)-D-galactosyl-D-glucosylceramide + H2O <=> N-Acetyl-D-galactosaminyl-(N-acetylneuraminyl)-D-galactosyl-D-glucosylceramide + D-Galactose (R04633, EC 3.2.1.23). Catalysed by beta-galactosidase: glb1.
- N-Acetyl-D-galactosaminyl-(N-acetylneuraminyl)-D-galactosyl-D-glucosylceramide => GM3. N-Acetyl-D-galactosaminyl-(N-acetylneuraminyl)-D-galactosyl-D-glucosylceramide + H2O <=> GM3 + N-Acetyl-D-galactosamine (R04586, EC 3.2.1.52). Catalysed by hexosaminidase: hexa, hexb.
- GM3 => Lactosylceramide. Lactosylceramide + N-Acetylneuraminate <=> GM3 + H2O (R03491, EC 3.2.1.18). Catalysed by sialidase-1: neu1; sialidase-2/3/4: neu4, 137600622, 137606116.
- GA1 => GA2. GA1 + H2O <=> GA2 + D-Galactose (R05112, EC 3.2.1.23). Catalysed by beta-galactosidase: glb1.
- GA2 => Lactosylceramide. GA2 + H2O <=> Lactosylceramide + N-Acetyl-D-galactosamine (R03492, EC 3.2.1.52). Catalysed by hexosaminidase: hexa, hexb.
- D-Glucosylsphingosine => Sphingosine. D-Glucosylsphingosine + H2O <=> D-Glucose + Sphingosine (R13178, EC 3.2.1.45). Catalysed by glucosylceramidase: gba1; non-lysosomal glucosylceramidase: gba2.

[Other genes on the map]
- sftpbb (137593072): saposin [K12382]
- psap (137603484): saposin [K12382]
- sftpba (137608017): saposin [K12382]
- gm2a (137602615): ganglioside GM2 activator [K12383]

[Modules complete in this genome]
- Lactosylceramide biosynthesis (M00066)
- Sphingosine biosynthesis (M00099)
- Sphingosine degradation (M00100)
- Sulfoglycolipids biosynthesis, ceramide/1-alkyl-2-acylglycerol => sulfatide/seminolipid (M00067)
- Ceramide biosynthesis (M00094)
